CDP-diacylglycerol biosynthesis in Pantoea alhagi

Class: Phospholipid metabolism. Proteins placed by automatic annotation (unreviewed entries).

Sub-pathway: CDP-diacylglycerol from sn-glycerol 3-phosphate
Step 1 of 3: glycerol-3-phosphate 1-O-acyltransferase (EC 2.3.1.15). Genes: plsB (B1H58_09250, A0A1W6B509)
  sn-glycerol 3-phosphate + an acyl-CoA = a 1-acyl-sn-glycero-3-phosphate + CoA [RHEA:15325]
Step 2 of 3: 1-acylglycerol-3-phosphate O-acyltransferase (EC 2.3.1.51). Genes: B1H58_10550 (A0A1W6B5P2)
  a 1-acyl-sn-glycero-3-phosphate + an acyl-CoA = a 1,2-diacyl-sn-glycero-3-phosphate + CoA [RHEA:19709]
Step 3 of 3: phosphatidate cytidylyltransferase (EC 2.7.7.41). Genes: B1H58_03045 (A0A1W6B1W4)
  a 1,2-diacyl-sn-glycero-3-phosphate + CTP + H(+) = a CDP-1,2-diacyl-sn-glycerol + diphosphate [RHEA:16229]
